Purine nucleoside salvage in Micromonospora orduensis

Class: Purine metabolism. Proteins placed by automatic annotation (unreviewed entries).

Member: purine-nucleoside phosphorylase (EC 2.4.2.1). Genes: FHG89_00715 (A0A5C4R0A1)
  a purine D-ribonucleoside + phosphate = a purine nucleobase + alpha-D-ribose 1-phosphate [RHEA:19805]
